A KEGG organism pathway
Organism: Rana temporaria (common frog) (Eukaryotes > Animals > Amphibians > Anura)
The steps and any description are KEGG's general ones. This genome's genes are matched to them by orthology.

Interactions and regulation (reference wiring, genes placed by orthology)
Key: -> activation, -| inhibition, => induced expression, =| repressed expression, --- binding, -+- dissociation, ..> indirect effect, -/- lost interaction, ... state change.
NRCAM --- NRCAM
NRCAM -> the complex of NRP2 + PLXNA3 group (PLXNA3, PLXNA2, PLXNA4, PLXNA1); ANK2/ANK3; EZR; KCNQ2/KCNQ3
ANK2/ANK3 --- SPTBN4 group (SPTBN4, SPTBN5, SPTBN1, SPTAN1, SPTBN2)
EZR --- ACTG1/ACTB
F11R --- F11R
F11R -> AFDN; RAPGEF2; the complex of PARD3 + PARD6B/PARD6G + PRKCI; TJP1/TJP2
RAPGEF2 -> RAP1A/RAP1B
AFDN -> RAP1A/RAP1B
NFASC --- NRCAM
CNTN1 --- NRCAM
GLDN --- NRCAM
NTN1/NTN3/120915264 [NTN1] --- DCC
DCC -> PTK2; NCK1; PAK1; PLCG1/PLCG2/120939772 [PLCG1]
PTK2 -> FYN/SRC
FYN/SRC -> RHOA/120913910 [RHOA]/120927051 [RHOA]
PLCG1/PLCG2/120939772 [PLCG1] -> D-myo-Inositol 1,4,5-trisphosphate
PAK1 -> CDC42; 120943487 [RAC1]/120943488 [RAC1]
NCK1 -> CDC42; 120943487 [RAC1]/120943488 [RAC1]
NTN1/NTN3/120915264 [NTN1] --- the complex of UNC5B group (UNC5B, UNC5C, UNC5D, UNC5A) + DCC
the complex of UNC5B group + DCC -> PTPN11/120915454 [PTPN11]
SRC -> the complex of UNC5B group + DCC (phosphorylation)
PTK2 -> the complex of UNC5B group + DCC (phosphorylation)
ITGA5/ITGB3 --- F11R
ITGB2/120923930 [ITGAL] --- F11R
JAM2/JAM3/120935618 [JAM3] --- JAM2
JAM2 -> the complex of PARD3 + PARD6B/PARD6G + PRKCI; TJP1/TJP2
ITGA4 group (ITGA4, 120940052 [ITGB1], 120940053 [ITGB1], 120940054 [ITGB1]) --- JAM2
JAM2/JAM3/120935618 [JAM3] --- JAM3/120935618 [JAM3]
JAM3/120935618 [JAM3] -> the complex of PARD3 + PARD6B/PARD6G + PRKCI; TJP1/TJP2
VSIG8/CXADR --- JAM3/120935618 [JAM3]
ITGB2/120942724 [ITGAM]/120942900 [ITGAM] --- JAM3/120935618 [JAM3]
GLDN --- NFASC
NFASC -> ANK2/ANK3; EZR; SCN8A
MAP2 --- TUBA8 group (TUBA8, TUBB, TUBB3, TUBB1, TUBB4A, TUBB6, 120927276 [TUBA], 120929568 [TUBA], 120929571 [TUBA], 120929572 [TUBA], 120931650 [TUBA], 120931651 [TUBA], 120944186 [TUBA], 120944191 [TUBA], 120944192 [TUBA], 120944193 [TUBA], 120944194 [TUBA], 120944195 [TUBA], 120909913 [TUBB], 120913947 [TUBB], 120913948 [TUBB], 120940662 [TUBB])
SLIT1/SLIT2 --- ROBO1/ROBO2
ROBO1/ROBO2 -> SRGAP1/SRGAP3; ABL1
ROBO1/ROBO2 -| AKT2/AKT1
ABL1 -| CTNNB1 (phosphorylation)
CTNNB1 --- CDH2
SRGAP1/SRGAP3 -| CDC42; RHOA/120913910 [RHOA]/120927051 [RHOA]
AKT2/AKT1 -| GSK3B (phosphorylation)
GSK3B -| CTNNB1 (phosphorylation)
ROBO3 -> ROBO1/ROBO2
ITGB2 --- JAM3/120935618 [JAM3]
ITGA5/ITGB3 --- JAM3/120935618 [JAM3]
IGSF5 --- IGSF5
IGSF5 -> MAGI1
JAM3/120935618 [JAM3] --- VSIG8/CXADR
VSIG8/CXADR -> TJP1; MPDZ; MAGI1
MAGI1 -> RAP1A/RAP1B
VSIG8/CXADR --- VSIG8/CXADR
NRCAM --- NFASC
the complex of CNTNAP1 + CNTN1 --- NFASC
SLIT2 --- ROBO2
ROBO2 -| NCK1
ROBO2 -> SRGAP1/SRGAP3
SRGAP1/SRGAP3 -| the complex of MYH10 group (MYH10, MYH11, MYH9, 120915237 [MYH9s]) + MYL9 group (MYL9, MYL6, 120940894 [MYL12], 120910334 [MYL6], 120937416 [MYL6])
NCK1 -> the complex of WASL + PAK4 group (PAK4, PAK1, PAK2, PAK3, PAK5, 120920285 [PAK6])
the complex of WASL + PAK4 group -> ACTG1/ACTB
NPHS1 -> NCK1
ESAM --- ESAM
ESAM -> MAGI1
CLMP --- CLMP
CLMP -> TJP1
CNTN1 --- CNTN1
CNTN1 -> EPB41L1/EPB41L2/EPB41L3; FYN
EPB41L1/EPB41L2/EPB41L3 --- SPTAN1/SPTBN2
NFASC --- CNTN1
NRCAM --- CNTN1
PTPRZ1 --- CNTN1
CNTNAP1 -> CNTN1
SLIT2 --- the complex of ROBO1 + ROBO4
the complex of ROBO1 + ROBO4 -> UNC5B group; CDC42; PXN; GIT1
UNC5B group -| KDR
GIT1 -| ARF6/120913417 [ARF6]
ARF6/120913417 [ARF6] -> 120943487 [RAC1]/120943488 [RAC1]
PXN -| ARF6/120913417 [ARF6]
CDC42 -> BAIAP2/120915307 [BAIAP2]
BAIAP2/120915307 [BAIAP2] -> ACTG1/ACTB (indirect effect)
PTPRD/PTPRF/PTPRS --- PTPRD/PTPRF/PTPRS
PTPRD/PTPRF/PTPRS -> PPFIA3/PPFIA1/PPFIA2; the complex of CASKIN2/CASKIN1 + CASK; TRIO
PPFIA3/PPFIA1/PPFIA2 -> ERC1; RIMS1; GIT1; GRIP1/GRIP2
TRIO -> RHOA/120913910 [RHOA]/120927051 [RHOA]; 120943487 [RAC1]/120943488 [RAC1]
LRFN5/120913447 [LRFN5] --- PTPRD/PTPRF/PTPRS
LRRC4B --- PTPRD/PTPRF/PTPRS
LRRC4C --- PTPRF
NPHS1 --- NPHS1; KIRREL3/KIRREL2/KIRREL1
KIRREL3/KIRREL2/KIRREL1 -> CD2AP; TJP1; NCK1/NCK2; the complex of PARD3 + PARD6B/PARD6G + PRKCI; CASK
NCK1/NCK2 -> WASL (indirect effect)
WASL -> ARPC5 group (ARPC5, ARPC4, ARPC3, ARPC1A, ARPC1B, ACTR2, ARPC2, 120931832 [ARPC3]) (indirect effect)
ARPC5 group -> ACTG1/ACTB
TJP1 -> MAGI1/MAGI2 (indirect effect)
MAGI1/MAGI2 -> ACTG1/ACTB
CD2AP -> NPHS2 (indirect effect)
NPHS2 -> TRPC6; ACTG1/ACTB
NPHS1 -> CD2AP; TJP1; NCK1/NCK2; the complex of PARD3 + PARD6B/PARD6G + PRKCI
KIRREL3/KIRREL2/KIRREL1 --- NPHS1; KIRREL3/KIRREL2/KIRREL1
NTRK3 --- PTPRS
PTPRS -> CTNNB1 (dephosphorylation)
CTNNB1 --- 120917994 [CDH1] group (120917994 [CDH1], 120917996 [CDH1], 120917998 [CDH1], 120918000 [CDH1], 120922023 [CDH1], 120922024 [CDH1])
SLITRK1 group (SLITRK1, SLITRK5, SLITRK6, SLITRK2) --- PTPRS
IL1RAPL2/IL1RAPL1 --- PTPRD
PTPRD -> MTSS2/MTSS1/120918834 [MTSS1]
IL1RAP --- PTPRD
NLGN3 group (NLGN3, NLGN4X, NLGN2, NLGN1) --- PTPRD
MPZ --- MPZ
MPZ -> 120941200 [PMP2]; PMP22; MBP
RHOA group (RHOA, 120913910 [RHOA], 120927051 [RHOA], 120943487 [RAC1], 120943488 [RAC1]) -> PTK2; BCAR1; PXN; MYLK3 group (MYLK3, MYLK2, MYLK4, MYLK) (indirect effect)
RHOA group -> RDX/EZR/120913122 [MSN]; ACTN4/ACTN1
ACTN4/ACTN1 --- ACTG1/ACTB
RDX/EZR/120913122 [MSN] --- ACTG1/ACTB
PRKCA/PRKCB/PRKCG -> MAPK12 group (MAPK12, MAPK11, 120927297 [P38], 120945156 [P38]); MAPK8/MAPK10; MAPK1 (indirect effect)
SLITRK1/SLITRK3/SLITRK2 --- PTPRD
NECTIN3 group (NECTIN3, NECTIN1, NECTIN2, NECTIN4) --- NECTIN1/NECTIN2
NECTIN1/NECTIN2 -> AFDN
AFDN -> LMO7; SSX2IP/120933388 [SSX2IP]; ACTN4/ACTN1; SORBS1; VCL; CDC42
SSX2IP/120933388 [SSX2IP] -> ACTG1/ACTB
LMO7 -> ACTG1/ACTB
ACTN4/ACTN1 -> ACTG1/ACTB
CDC42 -> IQGAP1 (indirect effect)
RAP1A/RAP1B -> IQGAP1 (indirect effect)
SORBS1 -> ACTG1/ACTB
VCL -> ACTG1/ACTB
GD1b/D-Galactosyl-N-acetyl-D-galactosaminyl-(N-acetylneuraminyl)-D-galactosyl-D-glucosylceramide/N-Acetylneuraminyl-D-galactosyl-N-acetyl-D-galactosaminyl-(N-acetylneuraminyl)-D-galactosyl-D-glucosylceramide --- MAG
MAG -> TUBA8 group; DYNLL2/DYNLL1
NECTIN3 group --- NECTIN3
NECTIN3 -> AFDN
NECTIN1/NECTIN2/NECTIN4 --- NECTIN4
NECTIN4 -> AFDN
CADM4 group (CADM4, CADM1, CADM2, CADM3, NECTIN1, NECTIN2) --- CADM3
CADM3 -> CASK; PALS2; EPB41L1/EPB41L2/EPB41L3
PALS2 -> ACTG1/ACTB (indirect effect)
CASK -> ACTG1/ACTB (indirect effect)
EPB41L1/EPB41L2/EPB41L3 -> ACTG1/ACTB (indirect effect)
CADM1 group (CADM1, CADM2, NECTIN3, CADM3) --- CADM1
CADM1 -> CASK; PALS2; EPB41L1/EPB41L2/EPB41L3
120920784 [CD84]/120920941 [CD84]/120921040 [CD84] --- 120920784 [CD84]/120920941 [CD84]/120921040 [CD84]
120920784 [CD84]/120920941 [CD84]/120921040 [CD84] -> SH2D1A; SH2D1B; PTPN6/PTPN11/120915454 [PTPN11]; INPP5D; CSK
SH2D1A -> FYN/LCK
FYN/LCK -> PRKCQ; INPP5D (phosphorylation)
INPP5D -> DOK2/120921528 [DOK1] (indirect effect)
DOK2/120921528 [DOK1] -> RASA1 (indirect effect)
SH2D1B -> FYN
FYN -> PLCG1/PLCG2/120939772 [PLCG1] (phosphorylation)
PLCG1/PLCG2/120939772 [PLCG1] -> Calcium cation (indirect effect)
PLCG1/PLCG2/120939772 [PLCG1] -> MAPK1 (indirect effect)
CRTAM --- CADM1
120940829 [CD226] -> the complex of ITGB2/120923930 [ITGAL] + FYN; GRB2
GRB2 -> LCP2
GRB2 -> PIK3R2 group (PIK3R2, PIK3R1, PIK3CD, PIK3CB, PIK3CA, 120923203 [PIK3R1_2_3]) (indirect effect)
PIK3R2 group -> AKT2/AKT1 (indirect effect)
AKT2/AKT1 -| FOXO1 (phosphorylation)
LCP2 -> VAV2/VAV1/VAV3 (indirect effect)
VAV2/VAV1/VAV3 -> PLCG1/PLCG2/120939772 [PLCG1] (indirect effect)
GRB2 -> INPP5D
INPP5D -| MAP2K1; PIK3R2 group; TRAF6 (indirect effect)
CD86 --- CD28
CD28 -> PIK3R2 group; GRB2
PIK3R2 group -> PDPK1 (indirect effect)
PDPK1 -> AKT2/AKT1 (indirect effect)

Genes
MYLK3 (120917880): myosin light chain kinase 3 isoform X1 [K00907; EC 2.7.11.18]
MYLK2 (120918827): myosin light chain kinase 2, skeletal/cardiac muscle [K00907; EC 2.7.11.18]
MYLK4 (120940648): myosin light chain kinase family member 4 isoform X1 [K00907; EC 2.7.11.18]
MYLK (120944282): myosin light chain kinase, smooth muscle isoform X1 [K00907; EC 2.7.11.18]
PIK3CD (120915689): phosphatidylinositol 4,5-bisphosphate 3-kinase catalytic subunit delta isoform [K00922; EC 2.7.1.153]
PIK3CB (120936566): phosphatidylinositol 4,5-bisphosphate 3-kinase catalytic subunit beta isoform isoform X1 [K00922; EC 2.7.1.153]
PIK3CA (120936771): phosphatidylinositol 4,5-bisphosphate 3-kinase catalytic subunit alpha isoform [K00922; EC 2.7.1.153]
PLCG1 (120918704): 1-phosphatidylinositol 4,5-bisphosphate phosphodiesterase gamma-1 [K01116; EC 3.1.4.11]
120939772: 1-phosphatidylinositol 4,5-bisphosphate phosphodiesterase gamma-1-like isoform X1 [K01116; EC 3.1.4.11]
CTNNB1 (120940346): catenin beta-1 [K02105]
PIK3R2 (120916053): phosphatidylinositol 3-kinase regulatory subunit beta [K02649]
120923203: phosphoinositide-3-kinase regulatory subunit alpha/beta/delta [K02649]
PIK3R1 (120928855): phosphatidylinositol 3-kinase regulatory subunit alpha isoform X1 [K02649]
PRKCA (120919232): protein kinase C alpha type [K02677; EC 2.7.11.13]
GSK3B (120928103): glycogen synthase kinase-3 beta isoform X1 [K03083; EC 2.7.11.26]
INPP5D (120936512): phosphatidylinositol 3,4,5-trisphosphate 5-phosphatase 1 isoform X1 [K03084; EC 3.1.3.86]
TRAF6 (120917068): TNF receptor-associated factor 6 isoform X1 [K03175; EC 2.3.2.27]
120920103: fibrinogen alpha chain-like [K03903]
FGB (120920084): fibrinogen beta chain [K03904]
FGG (120920112): fibrinogen gamma chain isoform X1 [K03905]
PARD3 (120940056): partitioning defective 3 homolog isoform X1 [K04237]
RASA1 (120930629): ras GTPase-activating protein 1 isoform X1 [K04352]
RAP1A (120927068): ras-related protein Rap-1A [K04353]
FGFR1 (120933172): fibroblast growth factor receptor 1 isoform X1 [K04362; EC 2.7.10.1]
GRB2 (120918896): growth factor receptor-bound protein 2 isoform X1 [K04364]
MAP2K1 (120931107): dual specificity mitogen-activated protein kinase kinase 1 [K04368; EC 2.7.12.2]
MAPK1 (120936184): mitogen-activated protein kinase 1 [K04371; EC 2.7.11.24]
120943487: Ras-related C3 botulinum toxin substrate 1 [K04392]
120943488: Ras-related C3 botulinum toxin substrate 1 [K04392]
CDC42 (120915621): LOW QUALITY PROTEIN: cell division control protein 42 homolog [K04393]
PAK1 (120928894): serine/threonine-protein kinase PAK 1 isoform X1 [K04409; EC 2.7.11.1]
PAK2 (120936442): serine/threonine-protein kinase PAK 2 [K04410; EC 2.7.11.1]
MAPK8 (120909277): mitogen-activated protein kinase 8 isoform X1 [K04440; EC 2.7.11.24]
MAPK10 (120915815): mitogen-activated protein kinase 10 isoform X1 [K04440; EC 2.7.11.24]
120927297: mitogen-activated protein kinase 14 isoform X1 [K04441; EC 2.7.11.24]
MAPK12 (120931826): mitogen-activated protein kinase 12 isoform X1 [K04441; EC 2.7.11.24]
MAPK11 (120931827): mitogen-activated protein kinase 11 isoform X1 [K04441; EC 2.7.11.24]
120945156: mitogen-activated protein kinase 14-like [K04441; EC 2.7.11.24]
AKT2 (120913289): RAC-beta serine/threonine-protein kinase [K04456; EC 2.7.11.1]
AKT1 (120920339): RAC-alpha serine/threonine-protein kinase [K04456; EC 2.7.11.1]
120913910: transforming protein RhoA-like [K04513]
120927051: rho-related GTP-binding protein RhoC [K04513]
RHOA (120944999): transforming protein RhoA [K04513]
APP (120927870): amyloid-beta precursor protein isoform X1 [K04520]
IL1RAP (120936855): interleukin 1 receptor accessory protein [K04723]
SCN8A (120929408): voltage-gated sodium channel type VIII alpha [K04840]
KCNA1 (120932624): potassium voltage-gated channel Shaker-related subfamily A member 1 [K04874]
KCNA2 (120927010): potassium voltage-gated channel Shaker-related subfamily A member 2 [K04875]
120932623: shaker-related potassium channel tsha2-like [K04879]
KCNQ2 (120919297): potassium voltage-gated channel KQT-like subfamily member 2 [K04927]
KCNQ3 (120941538): potassium voltage-gated channel KQT-like subfamily member 3 [K04928]
TRPC6 (120929018): transient receptor potential cation channel subfamily C member 6 [K04969]
KDR (120922871): vascular endothelial growth factor receptor 2 [K05098; EC 2.7.10.1]
NTRK3 (120931183): NT-3 growth factor receptor isoform X1 [K05101; EC 2.7.10.1]
IL1RAPL2 (120913682): interleukin 1 receptor accessory protein-like [K05170]
IL1RAPL1 (120927490): interleukin 1 receptor accessory protein-like [K05170]
CD86 (120928380): T-lymphocyte activation antigen CD86 [K05413]
120915307: BAI1-associated protein 2 [K05627]
BAIAP2 (120919007): BAI1-associated protein 2 [K05627]
MAGI2 (120931740): atrophin-1 interacting protein 1 [K05629]
MAGI1 (120945203): atrophin-1 interacting protein 3 (BAI1-associated protein 1) [K05631]
120917994: EP-cadherin-like [K05689]
120917996: cadherin-1-like [K05689]
120917998: cadherin-1-like [K05689]
120918000: blastomere cadherin-like [K05689]
120922023: cadherin-1-like [K05689]
120922024: blastomere cadherin-like [K05689]
ACTG1 (120919014): actin, cytoplasmic 2 [K05692]
ACTB (120943679): actin, cytoplasmic 1 [K05692]
PTPRF (120946121): receptor-type tyrosine-protein phosphatase F isoform X1 [K05695; EC 3.1.3.48]
PTPN6 (120946621): tyrosine-protein phosphatase non-receptor type 6 [K05697; EC 3.1.3.48]
ACTN4 (120913420): alpha-actinin-4 isoform X1 [K05699]
ACTN1 (120920927): alpha-actinin-1 isoform X1 [K05699]
VCL (120909049): vinculin isoform X1 [K05700]
TJP1 (120931400): tight junction protein ZO-1 isoform X1 [K05701]
AFDN (120937428): afadin [K05702]
FYN (120937220): tyrosine-protein kinase Fyn isoform X1 [K05703; EC 2.7.10.2]
SRC (120918772): proto-oncogene tyrosine-protein kinase Src isoform X1 [K05704; EC 2.7.10.2]
120923930: integrin alpha-L-like [K05718]
120940052: integrin beta-1-A-like [K05719]
120940053: integrin beta-1-A-like [K05719]
120940054: integrin beta-1-A isoform X1 [K05719]
PTK2 (120941562): focal adhesion kinase 1 isoform X1 [K05725; EC 2.7.10.2]
BCAR1 (120917637): breast cancer anti-estrogen resistance protein 1 isoform X1 [K05726]
CSK (120931470): tyrosine-protein kinase CSK isoform X1 [K05728; EC 2.7.10.4]
VAV2 (120913816): guanine nucleotide exchange factor VAV2 isoform X1 [K05730]
VAV1 (120926790): proto-oncogene vav [K05730]
VAV3 (120945601): guanine nucleotide exchange factor VAV3 isoform X1 [K05730]
PAK3 (120913716): serine/threonine-protein kinase PAK 3 isoform X1 [K05733; EC 2.7.11.1]
PAK4 (120913431): serine/threonine-protein kinase PAK 4 [K05734; EC 2.7.11.1]
120920285: serine/threonine-protein kinase PAK 6-like [K05735; EC 2.7.11.1]
PAK5 (120938049): serine/threonine-protein kinase PAK 5 isoform X1 [K05736; EC 2.7.11.1]
GIT1 (120927714): G protein-coupled receptor kinase interactor 1 [K05737]
ARPC5 (120945833): actin-related protein 2\/3 complex subunit 5 [K05754]
ARPC4 (120945141): actin-related protein 2\/3 complex subunit 4 [K05755]
120931832: actin-related protein 2\/3 complex subunit 3-B [K05756]
ARPC3 (120933468): actin-related protein 2\/3 complex subunit 3 [K05756]
ARPC1A (120943649): actin-related protein 2\/3 complex subunit 1A [K05757]
ARPC1B (120943651): actin-related protein 2\/3 complex subunit 1B [K05757]
ARPC2 (120944235): actin-related protein 2\/3 complex subunit 2 [K05758]
PXN (120937302): paxillin isoform X1 [K05760]
RDX (120929254): radixin [K05762]
120913122: moesin [K05763]
LYN (120941007): tyrosine-protein kinase Lyn isoform X1 [K05854; EC 2.7.10.2]
LCK (120926815): tyrosine-protein kinase Lck [K05856; EC 2.7.10.2]
PLCG2 (120917948): 1-phosphatidylinositol 4,5-bisphosphate phosphodiesterase gamma-2 isoform X1 [K05859; EC 3.1.4.11]
PRKCI (120936742): protein kinase C iota type [K06069; EC 2.7.11.13]
NECTIN1 (120915212): nectin-1 [K06081]
NECTIN2 (120916472): nectin-2 isoform X1 [K06081]
LMO7 (120929691): LIM domain only protein 7 isoform X1 [K06084]
120933388: uncharacterized protein LOC120933388 [K06085]
SSX2IP (120945970): afadin- and alpha-actinin-binding protein isoform X1 [K06085]
SORBS1 (120947158): sorbin and SH3 domain containing protein 1 [K06086]
F11R (120922007): junctional adhesion molecule A [K06089]
PARD6B (120919479): partitioning defective 6 homolog beta [K06093]
PARD6G (120940786): partitioning defective 6 homolog gamma [K06093]
MPDZ (120944349): multiple PDZ domain protein [K06095]
TJP2 (120943508): tight junction protein 2 [K06098]
CASK (120927416): peripheral plasma membrane protein CASK isoform X1 [K06103; EC 2.7.11.1]
SPTAN1 (120914185): spectrin alpha chain, non-erythrocytic 1 isoform X1 [K06114]
SPTBN4 (120913298): spectrin beta chain, non-erythrocytic 4 [K06115]
SPTBN5 (120920431): spectrin beta chain, non-erythrocytic 5 isoform X1 [K06115]
SPTBN1 (120938012): spectrin beta chain, non-erythrocytic 1 isoform X1 [K06115]
PDPK1 (120943428): 3-phosphoinositide-dependent protein kinase 1 [K06276; EC 2.7.11.1]
120942724: uncharacterized protein LOC120942724 [K06461]
120942900: integrin alpha-M-like [K06461]
ITGB2 (120943848): integrin beta-2 [K06464]
CD28 (120943756): T-cell-specific surface glycoprotein CD28 [K06470]
ITGA4 (120943951): integrin alpha-4 [K06483]
ITGA5 (120929370): integrin alpha-5 [K06484]
NCAM1 (120915466): neural cell adhesion molecule 1 isoform X1 [K06491]
NCAM2 (120927856): neural cell adhesion molecule 2 isoform X1 [K06491]
ITGB3 (120919174): integrin beta-3 [K06493]
120920784: SLAM family member 5-like isoform X1 [K06511]
120920941: SLAM family member 5-like isoform X1 [K06511]
120921040: SLAM family member 5-like isoform X1 [K06511]
120930913: perlucin-like protein isoform X1 [K06563]
120931037: hepatic lectin-like [K06563]
120933210: hepatic lectin-like isoform X1 [K06563]
120933212: CD209 antigen-like protein C isoform X1 [K06563]
120933214: perlucin-like protein [K06563]
120933259: hepatic lectin-like isoform X1 [K06563]
120940829: uncharacterized protein LOC120940829 [K06567]
NECTIN3 (120927292): nectin-3 isoform X1 [K06592]
NECTIN4 (120920228): poliovirus receptor-related 4 [K06593]
ABL1 (120914143): tyrosine-protein kinase ABL1 isoform X1 [K06619; EC 2.7.10.2]
NRP1 (120940055): neuropilin-1 [K06724]
JAM2 (120927862): junctional adhesion molecule B isoform X1 [K06735]
CDH2 (120940943): cadherin-2 isoform X1 [K06736]
ROBO1 (120927836): roundabout, axon guidance receptor 1 [K06753]
ROBO2 (120927837): roundabout, axon guidance receptor 2 [K06754]
ROBO3 (120915564): roundabout, axon guidance receptor 3 [K06755]
NRCAM (120931903): neuronal cell adhesion molecule [K06756]
NFASC (120927120): neurofascin [K06757]
CNTN1 (120931906): contactin 1 [K06759]
DCC (120926845): deleted in colorectal carcinoma [K06765]
MPZ (120921014): myelin protein zero [K06770]
MAG (120916304): myelin associated glycoprotein [K06771]
PTPRD (120944030): receptor-type tyrosine-protein phosphatase delta isoform X1 [K06777; EC 3.1.3.48]
PTPRS (120910682): receptor-type tyrosine-protein phosphatase S isoform X1 [K06778; EC 3.1.3.48]
CADM3 (120921163): cell adhesion molecule 3 [K06780]
CADM1 (120915122): cell adhesion molecule 1 [K06781]
CADM2 (120927831): cell adhesion molecule 2 [K06782]
CADM4 (120916393): cell adhesion molecule 4 [K06783]
ROBO4 (120915565): roundabout, axon guidance receptor 4 [K06784]
JAM3 (120915603): junctional adhesion molecule 3 [K06785]
120935618: junctional adhesion molecule 3 [K06785]
IGSF5 (120927958): junctional adhesion molecule 4 [K06786]
ESAM (120915562): endothelial cell adhesion molecule [K06787]
VSIG8 (120921019): coxsackievirus and adenovirus receptor [K06788]
CXADR (120927851): coxsackievirus and adenovirus receptor [K06788]
CLMP (120915679): adipocyte-specific adhesion molecule [K06789]
NRP2 (120943759): neuropilin 2 [K06819]
PLXNA3 (120913921): plexin A [K06820]
PLXNA2 (120927091): plexin A [K06820]
PLXNA4 (120931659): plexin A [K06820]
PLXNA1 (120945113): plexin A [K06820]
SLIT1 (120909838): slit homolog 1 protein [K06838]
SLIT2 (120924317): LOW QUALITY PROTEIN: slit homolog 2 protein [K06839]
120915264: netrin-1-like [K06843]
NTN1 (120919105): netrin-1 isoform X1 [K06843]
NTN3 (120943365): netrin-3 [K06843]
FOXO1 (120929122): forkhead box protein O1 [K07201]
120915454: tyrosine-protein phosphatase non-receptor type 11-like [K07293; EC 3.1.3.48]
PTPN11 (120933130): tyrosine-protein phosphatase non-receptor type 11 [K07293; EC 3.1.3.48]
LCP2 (120932362): lymphocyte cytosolic protein 2 [K07361]
NCK1 (120936409): NCK adaptor protein 1 [K07365]
120927276: tubulin alpha-1 chain-like [K07374]
120929568: tubulin alpha chain [K07374]
120929571: tubulin alpha-1B chain [K07374]
120929572: tubulin alpha-1A chain [K07374]
120931650: tubulin alpha-3 chain-like [K07374]
120931651: tubulin alpha-8 chain-like [K07374]
TUBA8 (120932724): tubulin alpha-8 chain [K07374]
120944186: tubulin alpha-1D chain-like [K07374]
120944191: tubulin alpha-1D chain-like [K07374]
120944192: tubulin alpha-1D chain-like [K07374]
120944193: tubulin alpha-1D chain-like [K07374]
120944194: tubulin alpha-1D chain-like [K07374]
120944195: tubulin alpha chain-like isoform X1 [K07374]
120909913: tubulin beta-4B chain-like [K07375]
TUBB (120913500): tubulin beta chain [K07375]
120913947: tubulin beta-4B chain-like [K07375]
120913948: tubulin beta-4B chain [K07375]
TUBB3 (120916856): tubulin beta-3 chain [K07375]
TUBB1 (120918211): tubulin beta-1 chain isoform X1 [K07375]
TUBB4A (120933435): tubulin beta-4A chain [K07375]
120940662: tubulin beta-2B chain [K07375]
TUBB6 (120940856): tubulin beta-6 chain [K07375]
NLGN3 (120921922): neuroligin [K07378]
NLGN4X (120927464): neuroligin [K07378]
NLGN2 (120933715): neuroligin [K07378]
NLGN1 (120936761): neuroligin [K07378]
CNTNAP1 (120918304): contactin associated protein 1 [K07379]
CNTNAP2 (120940359): contactin associated protein-like 2 [K07380]
UNC5B (120908955): netrin receptor unc-5 [K07521]
UNC5C (120917047): netrin receptor unc-5 [K07521]
UNC5D (120930254): netrin receptor unc-5 [K07521]
UNC5A (120932190): netrin receptor unc-5 [K07521]
LRRC4C (120917061): netrin-G1 ligand [K07523]
SRGAP1 (120932021): SLIT-ROBO Rho GTPase activating protein [K07526]
SRGAP3 (120945014): SLIT-ROBO Rho GTPase activating protein [K07526]
RAP1B (120931994): ras-related protein Rap-1b [K07836]
120913417: ADP-ribosylation factor 6 [K07941]
ARF6 (120921066): ADP-ribosylation factor 6 [K07941]
SH2D1B (120928587): SH2 domain-containing protein 1B [K07989]
SH2D1A (120914462): SH2 domain-containing protein 1A [K07990]
EZR (120937378): ezrin [K08007]
RAPGEF2 (120920381): rap guanine nucleotide exchange factor 2 isoform X1 [K08018]
PTPRZ1 (120931850): LOW QUALITY PROTEIN: receptor-type tyrosine-protein phosphatase zeta [K08114; EC 3.1.3.48]
TRIO (120940489): triple functional domain protein isoform X1 [K08810; EC 2.7.11.1]
ANK2 (120917398): ankyrin-2 isoform X1 [K09255]
ANK3 (120947065): ankyrin-3 isoform X1 [K09259]
120915237: myosin-10-like isoform X1 [K10352]
MYH10 (120919114): myosin-10 isoform X1 [K10352]
MYH11 (120943553): LOW QUALITY PROTEIN: myosin-11 [K10352]
MYH9 (120945505): myosin-9 [K10352]
DYNLL2 (120927284): dynein light chain 2, cytoplasmic [K10418]
DYNLL1 (120937172): dynein light chain 1, cytoplasmic [K10418]
MAP2 (120943853): microtubule-associated protein 2 isoform X1 [K10430]
120910334: myosin light polypeptide 6-like [K12751]
MYL6 (120929539): myosin light polypeptide 6 isoform X1 [K12751]
120937416: myosin light polypeptide 6-like [K12751]
MYL9 (120918762): myosin regulatory light polypeptide 9 [K12755]
120940894: myosin regulatory light chain RLC-A [K12757]
CD2AP (120935621): CD2-associated protein [K13738]
120921528: docking protein 1 [K14752]
RIMS1 (120937025): regulating synaptic membrane exocytosis protein 1 [K15291]
ERC1 (120932704): ELKS/RAB6-interacting/CAST family member 1 [K16072]
120913447: leucine-rich repeat and fibronectin type-III domain-containing protein 5 [K16358]
LRFN5 (120920929): leucine-rich repeat and fibronectin type-III domain-containing protein 5 [K16358]
LRRC4B (120921970): netrin-G3 ligand [K16360]
CRTAM (120915550): cytotoxic and regulatory T-cell molecule isoform X1 [K16361]
GLDN (120931337): gliomedin [K16364]
IQGAP1 (120931267): ras GTPase-activating-like protein IQGAP1 [K16848]
ACTR2 (120937770): actin-related protein 2 isoform X1 [K17260]
MBP (120940808): myelin basic protein isoform X1 [K17269]
PRKCQ (120931633): protein kinase C theta type isoform X1 [K18052; EC 2.7.11.13]
NPHS2 (120945633): podocin [K18268]
PMP22 (120919094): peripheral myelin protein 22 [K19289]
PRKCB (120943296): protein kinase C beta type isoform X1 [K19662; EC 2.7.11.13]
PRKCG (120915291): protein kinase C gamma type [K19663; EC 2.7.11.13]
NCK2 (120926489): NCK adaptor protein 2 [K19862]
MTSS2 (120917776): metastasis suppressor protein 1 [K20128]
120918834: metastasis suppressor protein 1 [K20128]
MTSS1 (120941514): metastasis suppressor protein 1 [K20128]
DOK2 (120933126): docking protein 2 [K20234]
GRIP1 (120932001): glutamate receptor-interacting protein [K20251]
GRIP2 (120945038): glutamate receptor-interacting protein [K20251]
CASKIN2 (120918716): CASK-interacting protein [K21952]
CASKIN1 (120943283): CASK-interacting protein [K21952]
WASL (120931838): neural Wiskott-Aldrich syndrome protein isoform X1 [K23612]
SPTBN2 (120917482): LOW QUALITY PROTEIN: spectrin beta chain, non-erythrocytic 2 [K23932]
EPB41L1 (120918753): band 4.1-like protein 1/2/3 [K23961]
EPB41L2 (120937312): band 4.1-like protein 1/2/3 [K23961]
EPB41L3 (120940887): band 4.1-like protein 1/2/3 [K23961]
NPHS1 (120916228): nephrin [K24496]
120941200: myelin P2 protein [K24977]
SLITRK1 (120926297): SLIT and NTRK-like protein 1 [K25832]
SLITRK2 (120913661): SLIT and NTRK-like protein 2 [K25833]
SLITRK3 (120936723): SLIT and NTRK-like protein 3 [K25834]
SLITRK5 (120926299): SLIT and NTRK-like protein 5 [K25836]
SLITRK6 (120926298): SLIT and NTRK-like protein 6 [K25837]
KIRREL3 (120915581): Kirrel/Neph family protein [K25874]
KIRREL2 (120916229): Kirrel/Neph family protein [K25874]
KIRREL1 (120920657): Kirrel/Neph family protein [K25874]
PPFIA3 (120916565): liprin-alpha [K26226]
PPFIA1 (120917099): liprin-alpha [K26226]
PPFIA2 (120932077): liprin-alpha [K26226]
PALS2 (120940186): MAGUK p55 subfamily member 6 [K28619]

The pathway described above: IgSF CAM signaling - Rana temporaria (common frog)
KEGG pathway rtem04517
